# Galactose metabolism - Gordonia jinghuaiqii
KEGG pathway gji00052
Organism: Gordonia jinghuaiqii (Prokaryotes > Bacteria > Actinomycetota > Gordonia)
Projected from a reference pathway through KEGG orthologs, so not all of it need apply to this organism.
Class: Metabolism > Carbohydrate metabolism

UDP-Galf biosynthesis, UDP-Glc => UDP-Galf (module M01004, complete in this genome):
1. UDP-glucose <=> UDP-alpha-D-galactose (R00291, EC 5.1.3.2). Catalysed by UDP-glucose 4-epimerase: galE (H1R19_02445), H1R19_04460.
2. UDP-alpha-D-galactose <=> UDP-alpha-D-galactofuranose (R00505, EC 5.4.99.9). Catalysed by UDP-galactopyranose mutase: glf (H1R19_00905).

Further reactions:
  D-Tagatose 6-phosphate <=> D-Tagatose 1,6-bisphosphate. D-Tagatose 6-phosphate + ATP <=> D-Tagatose 1,6-bisphosphate + ADP (R03236, EC 2.7.1.11). Catalysed by ATP-dependent phosphofructokinase / diphosphate-dependent phosphofructokinase: H1R19_15730.
  alpha-D-Glucose <=> alpha-D-Glucose 6-phosphate. ATP + alpha-D-Glucose <=> ADP + alpha-D-Glucose 6-phosphate (R01786, EC 2.7.1.2). Catalysed by glucokinase: H1R19_14675.
  Sucrose => D-Glucose + D-Fructose. Sucrose + H2O <=> D-Fructose + D-Glucose (R00801, EC 3.2.1.20). Catalysed by alpha-glucosidase: H1R19_09735.
  D-Glucose 1-phosphate <=> UDP-glucose. UTP + D-Glucose 1-phosphate <=> Diphosphate + UDP-glucose (R00289, EC 2.7.7.9). Catalysed by UTP--glucose-1-phosphate uridylyltransferase: H1R19_06975.
  D-Glucose 1-phosphate <=> alpha-D-Glucose 6-phosphate (R00959, EC 5.4.2.2). Catalysed by phosphoglucomutase: H1R19_16615.

Modules complete in this genome:
  UDP-Galf biosynthesis, UDP-Glc => UDP-Galf (M01004)
